Glycine, serine and threonine metabolism in Chimaeribacter coloradensis
Subsystem of 2060068.4 (emmamglass/ProbioticsAndWomensHealth), a genome-scale metabolic model of Chimaeribacter coloradensis. It holds 35 reactions and 49 genes.
The model file names no subsystems; reactions are grouped by the subsystem or pathway that their identifiers have in BiGG, VMH, KEGG or MetaCyc, so a group may be only a fragment of its pathway.
Gene identifiers with a prefix, such as daq:DAQ1742_03345, appear to be sequence matches in KEGG and can belong to other species.

reaction | equation | compartment | EC | gene rule | PMID
rxn31801_c: Phosphoglycerate Dehydrogenase | 3-Phosphoglycerate + NAD ⇌ 3-Phosphonooxypyruvate + NADH + H+ | cytosol | 1.1.1.95 | daq:DAQ1742_03345 or smw:SMWW4_v1c40350 | -
rxn20630_c: 3Php Transaminase | phosphoserine + 2-Oxoglutarate ⇌ L-Glutamate + 3-Phosphonooxypyruvate | cytosol | 2.6.1.52 | rah:Rahaq_1507 | -
rxn35212_c: Glycine Transaminase | L-Glutamate + Glyoxalate ⇌ 2-Oxoglutarate + Glycine | cytosol | 2.6.1.4, 2.6.1.44 | ade:Adeh_2994 | -
rxn04786_c: L-2,4-diaminobutyrate:2-oxoglutarate 4-aminotransferase | L-Glutamate + L-Aspartate4-semialdehyde ⇌ 2-Oxoglutarate + L-2,4-Diaminobutyrate | cytosol | 2.6.1.-, 2.6.1.76 | pcv:BCS7_10585 | -
rxn07465_c: L-2,4-diaminobutanoate carboxy-lyase | L-2,4-Diaminobutyrate + H+ → 1,3-Propanediamine + CO2 | cytosol | 4.1.1.86 | rox:BV494_04395 or srr:SerAS9_2398 | -
rxn16642_c: N2-acetyl-L-2,4-diaminobutanoate amidohydrolase | H2O + (2S)-2-acetamido-4-aminobutanoate ⇌ Acetate + L-2,4-Diaminobutyrate | cytosol | 3.5.1.-, 3.5.1.125 | daa:AKL17_0185 | -
rxn30384_c: Glycine-Cleavage Complex (Lipoylprotein), Mitochondrial | Glycine + H+ + Lipoylprotein ⇌ S-Aminomethyldihydrolipoylprotein + CO2 | cytosol | 1.4.4.2 | slq:M495_20440 | -
rxn06600_c: S-Aminomethyldihydrolipoylprotein:(6S)-Tetrahydrofolate Aminomethyltransferase (Ammonia-Forming) | Tetrahydrofolate + S-Aminomethyldihydrolipoylprotein ⇌ NH3 + 5-10-Methylenetetrahydrofolate + Dihydrolipolprotein | cytosol | 2.1.2.10 | msd:MYSTI_06963 or smac:SMDB11_3312 | -
rxn38130_c: 5,10-Methylenetetrahydrofolate:glycine hydroxymethyltransferase | L-Serine + Tetrahydrofolate ⇌ H2O + Glycine + 5-10-Methylenetetrahydrofolate | cytosol | 2.1.2.1 | aji:C0Z10_10315 or spe:Spro_3638 | -
rxn38981_c: Rxn0-5234.M.Chlamyexp.L-Allo-Threonine | L-Allothreonine ⇌ Glycine + Acetaldehyde | cytosol | 4.1.2.48, 4.1.2.49, 4.1.2.5 | yel:LC20_08200 | -
rxn35214_c: Threonine Aldolase | L-Threonine ⇌ Glycine + Acetaldehyde | cytosol | 4.1.2.5 | yel:LC20_08200 | -
rxn33134_c: Serine--Glyoxylate Aminotransferase | Glyoxalate + L-Serine ⇌ Glycine + Hydroxypyruvate | cytosol | 2.6.1.45 | ade:Adeh_2994 | -
rxn35211_c: Acetyl-Coa:Glycine C-Acetyltransferase | Acetyl-CoA + Glycine ⇌ CoA + L-2-Amino-acetoacetate | cytosol | 2.3.1.29 | smar:SM39_4558 | -
rxn33043_c: L-Threonine:NAD+ oxidoreductase | NAD + L-Threonine ⇌ L-2-Amino-acetoacetate + NADH + H+ | cytosol | 1.1.1.103 | yin:CH53_1869 | -
rxn38885_c: D-Glycerate Dehydrogenase | NADP + Glycerate ⇌ Hydroxypyruvate + NADPH + H+ | cytosol | 1.1.1.79, 1.1.1.81 | sply:Q5A_009695 or eame:GXP68_00080 or erwi:GN242_08290 | -
rxn27943_c: D-Glycerate Dehydrogenase | NAD + Glycerate ⇌ NADH + H+ + Hydroxypyruvate | cytosol | 1.1.1.26, 1.1.1.29, 1.1.1.81 | sply:Q5A_009695 or eame:GXP68_00080 or erwi:GN242_08290 | -
rxn33642_c: Serine--Pyruvate Aminotransferase | Pyruvate + L-Serine ⇌ L-Alanine + Hydroxypyruvate | cytosol | 2.6.1.51 | ade:Adeh_2994 | -
rxn30386_c: dihydrolipoylprotein:NAD+ oxidoreductase | Dihydrolipolprotein + NAD ⇌ Lipoylprotein + NADH + H+ | cytosol | 1.8.1.4 | sof:NCTC11214_02609 or srr:SerAS9_4871 | -
rxn27933_c: Homoserine Dehydrogenase | L-Homoserine + NAD ⇌ L-Aspartate4-semialdehyde + NADH + H+ | cytosol | 1.1.1.3 | sry:M621_24925 or rah:Rahaq_3799 | -
rxn27932_c: Homoserine Dehydrogenase | NADP + L-Homoserine ⇌ NADPH + H+ + L-Aspartate4-semialdehyde | cytosol | 1.1.1.3 | sry:M621_24925 or rah:Rahaq_3799 | -
rxn33374_c: Aspartate-Semialdehyde Dehydrogenase | NADPH + H+ + 4-Phospho-L-aspartate ⇌ NADP + Phosphate + L-Aspartate4-semialdehyde | cytosol | 1.2.1.11 | smac:SMDB11_3892 or kci:CKCE_0405 or aeo:O23A_p0920 | -
rxn27724_c: Aspartate Kinase | ATP + L-Aspartate ⇌ 4-Phospho-L-aspartate + ADP | cytosol | 2.7.2.4 | sry:M621_24925 or rah:Rahaq_3799 or sfj:SAMEA4384070_4446 | -
rxn16641_c: R09800 | Ectoine + H2O ⇌ (2S)-2-acetamido-4-aminobutanoate | cytosol | 3.5.4.44 | hel:HELO_3665 or hmn:HM131_02830 | -
rxn32727_c: D-Serine Ammonia-Lyase | D-Serine → NH3 + Pyruvate | cytosol | 4.3.1.18 | pant:PSNIH1_p01555 | -
rxn27728_c: Betaine-Aldehyde Dehydrogenase | Betaine aldehyde + H2O + NAD ⇌ BET + NADH + 2 H+ | cytosol | 1.2.1.8 | aace:A0U92_04600 or apra:G3A50_06285 or pdis:D8B20_20570 or smaf:D781_1432 | -
rxn33145_c: P-Cumic Alcohol:Nadp+ Oxidoreductase | H2O + NADP + Betaine aldehyde ⇌ NADPH + 2 H+ + BET | cytosol | 1.2.1.8 | aace:A0U92_04600 or apra:G3A50_06285 or pdis:D8B20_20570 or smaf:D781_1432 | -
rxn01142_c: Creatine amidinohydrolase | Creatine + H2O → Urea + Sarcosine | cytosol | 3.5.3.3 | djj:COP05_06865 | -
rxn31075_c: SARCOX-RXN | Sarcosine + H2O + O2 → H2O2 + Formaldehyde + Glycine | cytosol | 1.5.3.1 | srn:A4G23_03546 or bme:BMEII0582 or bos:BSY19_1918 | -
rxn38153_c: ATP:L-homoserine O-phosphotransferase | ATP + L-Homoserine → ADP + H+ + O-Phospho-L-homoserine | cytosol | 2.7.1.39 | sers:SERRSCBI_03065 or this:HZT40_22850 | -
rxn31088_c: O-Phospho-L-homoserine phospho-lyase (adding water) | O-Phospho-L-homoserine + H2O → Phosphate + L-Threonine | cytosol | 4.2.3.1, 4.2.99.2 | cff:CFF8240_1082 or ssur:ATE40_000015 | -
rxn30143_c: L-serine dehydratase | L-Threonine → 2-Oxobutyrate + NH3 | cytosol | 4.3.1.19 | sof:NCTC11214_01478 or mtem:GCE86_30410 | -
rxn30983_c: L-O-Phosphoserine phosphohydrolase | H2O + phosphoserine → Phosphate + L-Serine | cytosol | 3.1.3.3 | sers:SERRSCBI_02965 | -
rxn32961_c: L-Serine Ammonia-Lyase | L-Serine → Pyruvate + NH3 | cytosol | 4.2.1.13, 4.3.1.17, 4.3.1.19 | sof:NCTC11214_01478 or squ:E4343_02005 or mtem:GCE86_30410 | -
rxn33994_c: Tryptophan Synthase | L-Serine + Indoleglycerol phosphate ⇌ H2O + L-Tryptophan + Glyceraldehyde3-phosphate | cytosol | 4.2.1.20 | spe:Spro_2671 or smac:SMDB11_1938 | -
rxn06044_c: Cdp-Diacylglycerol:L-Serine 3-Phosphatidyltransferase | L-Serine + CDP-diacylglycerol ⇌ CMP + H+ + ps_BS | cytosol | 2.7.8.8 | smar:SM39_3349 | -